NAC045 targets
Arabidopsis thaliana, PlantRegMap

Transcription factor gene: AT3G03200
Family: NAC
Product: NAC domain containing protein 45
Method: promoter motif matches that lie in conserved elements or pass the FunTFBS conservation filter

Targets with a functional binding site (FunTFBS) (124):
ABCA3, ABCA6, ABCB11, ABCG28, AOX1B, ARLA1B, AT1G02570, AT1G08790, AT1G09880, AT1G30475, AT1G32250, AT1G33670, AT1G33925, AT1G49405, AT1G50930, AT1G61610, AT1G67250, AT1G68850, AT1G69630, AT2G04920, AT2G15300, AT2G21480, AT2G23400, AT2G29040, AT2G33855,
AT2G34380, AT2G35470, AT2G35480, AT2G41730, AT2G46995, AT3G03060, AT3G03510, AT3G03700, AT3G04440, AT3G10680, AT3G13900, AT3G18180, AT3G25960, AT3G26720, AT3G43930, AT3G45730, AT3G47660, AT3G49970, AT3G53040, AT3G55650, AT3G58150, AT3G58820, AT3G60328, AT3G60410, AT4G04404,
AT4G20006, AT4G25090, AT4G27290, AT4G30872, AT4G33170, AT4G33970, AT4G38710, AT5G03620, AT5G11830, AT5G13140, AT5G17830, AT5G22870, AT5G25340, AT5G26114, AT5G27220, AT5G37760, AT5G38250, AT5G39000, AT5G48060, AT5G50290, AT5G51440, AT5G52090, AT5G52780, AT5G53240, AT5G53635,
AT5G54450, AT5G57820, AT5G60750, AT5G61090, AT5G61510, ATL1F, BAM6, bZIP43, C2, CCD7, ChiC, CLE9, CML30, CNGC16, CPK34, CRF5, CRR1, CYP718, CYP86C3, CYP96A5, CYP96A8, DAZ2, DREB19, DRT111, EYE,
GSTF4, GSTU23, HAC2, HT1, LOG5, MAP65-9, MGP4, MYB119, NAC010, NAC077, NAP7, PAE1, PERK11, PHOT1, PTAC16, PTAC9, RIC5, ROPGEF8, RTFL9, SRF4, SYP112, XIE, XTH18, YUC8

Targets with a motif in a conserved element (338):
AT1G06330, CNGC7, SKIP5, TH1, BOR5, ZYP1a, AT2G44930, AT1G43600, AT2G07676, AT3G46600, PFS2, RR17, AT1G05330, AT1G69480, BLH5, AT1G09170, AT4G00165, AT3G19620, AT5G48690, AT5G49350, AT2G46567, TOC33, OFP17, ORP2A, AT4G34215,
SYP131, AT1G50680, hemf2, APX3, AT2G35605, BRXL1, AT5G42092, NTL, AT1G79910, AT3G07230, AT3G15960, ATLIG4, AT5G55980, AT3G27865, RPN8A, AT5G46090, AT5G40040, SNL4, MIR156h, AT5G40690, AT1G19690, AT3G56180, WRKY33, CYP86A8, SUS1,
EBS3, AT4G39110, SPPL5, AT5G25320, AT5G49138, AT3G12540, AT2G38790, AT3G55190, AT5G56790, AT3G62630, AT4G14225, RRP41, AT3G53611, AT3G01085, IDD12, AT2G07776, AT2G38350, AT5G24879, AT2G42920, TGA9, AT2G40200, AT3G54520, AT1G26680, AT3G26580, AT4G28460,
AT5G60700, AT5G18220, AT5G16330, AT3G51360, AT1G65342, AT5G15110, AT1G07500, AT1G78265, AT3G56230, ATMG00190, AT1G61640, AT3G57960, AT1G18960, TTL4, AT3G01190, OFP3, AT5G57970, AT3G61720, AT5G23490, AT5G24190, AT3G50400, PAD1, SPPL2, AT4G13500, MLO14,
RTM2, ARP, AT1G77150, AT4G31441, CAX6, AT4G30993, AT4G33560, CAM3, TMAC2, AT2G23060, NUDX15, PTL, REV3, AT5G14980, AT2G37660, AT5G24880, AT1G29020, AT1G20180, AT1G04990, MTM1, AT3G10320, AT2G48121, AT5G54375, AT5G39480, AT4G07670,
AT3G46890, AT1G49110, AT4G37295, SMB, AT5G62970, EXPB2, TTL3, AT2G21380, AT5G38610, AT3G02100, ROPGEF10, AT4G05494, MEE4, HSP23.6-MITO, AT3G19615, CUC1, AT1G78010, CYP88A3, NAC044, AT1G23520, AT4G12590, AT2G05330, AT5G26100, AT3G05193, AT1G15230,
AT1G13670, MYB83, AT1G74870, ccmFC, MYB45, AT1G21340, AT3G44850, AT1G06030, AT4G04980, AT1G34350, AT5G25840, HDG7, AT1G06645, AT4G33490, AT2G07756, AT3G18670, AT2G34460, NAT7, AT4G15420, AT1G65130, AT4G36230, AT1G14970, PTAC3, LRX1, AT5G14730,
AT1G16000, AT3G18700, MIF3, MEF18, CNGC15, AT3G24710, AT2G33920, AT5G24940, AT3G55550, ATMG00970, AT3G16710, MUR3, AT4G08895, TPR13, AT2G20740, ACS11, MEE34, SEC, SWI1, AT2G19410, AT5G64460, AT4G24910, ORA47, ERF71, AT5G01460,
AT1G31520, AT3G19240, TBL12, ABS2, SOT12, EDA5, AT2G34450, AT3G05741, AT5G23340, AT1G52680, AT1G07560, AT4G24170, AT2G33170, UMAMIT20, AT2G15640, AT5G56890, BAG2, AT2G21760, EC1.3, AT1G23710, PMT2, AT5G58000, LOX6, ndhD, AT1G65140,
ERL2, ftsh10, NAC102, AT1G10800, AT3G63380, RCD1, ATMG01130, AT1G36922, AT4G36660, AT4G18920, AtRZ-1c, MSS1, AT2G19630, AT2G38823, AT5G57960, CPK25, AT2G03565, LBD31, AT1G24095, AOX1A, SSL1, SAUR24, AT1G74910, AT2G39630, AT1G03440,
WRKY18, SRO5, AT5G06043, AT1G10810, AT5G02385, AT1G49390, AT1G77730, AT4G10680, AT1G73340, HCC2, AT5G24070, AT3G61300, AT4G05310, AT1G07120, AT2G21980, SEF, APD2, AT5G18005, AT3G56580, AT2G39790, AAP3, AT3G50690, AT5G18015, CRF6, IWS2,
SNF7.1, SRF5, OWL1, AT5G18085, AT5G40070, AT4G29710, AT3G47180, AT5G39230, ABCB4, GEX1, ABCA8, AT4G32785, AT2G21780, CPK17, AT5G10660, AT1G63550, CAX7, AT4G02870, AT3G20220, AT5G09280, AT4G08555, DYT1, MC6, AT4G01023, AT2G39782,
CRK36, AT2G07749, AT5G62065, AT5G14890, AT5G07080, AT2G05360, AT4G21570, INP1, AFP2, AT2G42930, TUA5, AT1G06923, AT3G26990, ICK1, AT5G16930, PAE2, AT5G55350, AT2G01554, AT1G01725, AT5G09940, HA8, AT3G21600, TRIP-1, EXPA12, LAC6,
NAC103, AT2G20970, AT2G18193, AT1G30757, AT5G24080, AT3G01860, AT3G05170, RLP55, AT1G15240, AT3G49400, ANAC087, AT2G31862, IRX1
